Pyridoxal 5'-phosphate biosynthesis in Ornithinicoccus hortensis

Class: Cofactor biosynthesis. Proteins placed by automatic annotation (unreviewed entries).

Member: pyridoxal 5'-phosphate synthase (glutamine hydrolyzing) (EC 4.3.3.6). Genes: pdxS (FB467_2458, A0A542YT91)
  aldehydo-D-ribose 5-phosphate + D-glyceraldehyde 3-phosphate + L-glutamine = pyridoxal 5'-phosphate + L-glutamate + phosphate + 3 H2O + H(+) [RHEA:31507]
Member: pyridoxal 5'-phosphate synthase (glutamine hydrolyzing) (EC 4.3.3.6); glutaminase (EC 3.5.1.2). Genes: pdxT (FB467_2457, A0A542YT94)
  aldehydo-D-ribose 5-phosphate + D-glyceraldehyde 3-phosphate + L-glutamine = pyridoxal 5'-phosphate + L-glutamate + phosphate + 3 H2O + H(+) [RHEA:31507]
  L-glutamine + H2O = L-glutamate + NH4(+) [RHEA:15889]
